MapMan bin: Nutrient uptake > phosphorus assimilation > phosphate homeostasis > E2 ubiquitin-conjugating protein (PHO2)
Species: Triticum aestivum
Database: MapMan bin assignment (PLAZA 5.0)
Identifier: 25.3.3.1
Parent bin: Nutrient uptake > phosphorus assimilation > phosphate homeostasis

Genes assigned to this bin (7):
- LOC123059976 (probable ubiquitin-conjugating enzyme E2 23)
- LOC123067599 (probable ubiquitin-conjugating enzyme E2 24)
- LOC123068317 (probable ubiquitin-conjugating enzyme E2 23)
- LOC123076869 (probable ubiquitin-conjugating enzyme E2 23)
- LOC123116844 (probable ubiquitin-conjugating enzyme E2 23)
- LOC123145168 (probable ubiquitin-conjugating enzyme E2 24)
- LOC123183027 (probable ubiquitin-conjugating enzyme E2 24)
